A KEGG organism pathway
Organism: Sciurus vulgaris (Eurasian red squirrel)
Projected from a reference pathway through KEGG orthologs, so not all of it need apply to this organism.
Only part of this genome's gene assignments is listed here.

Reaction sequence 1 (genes listed for only part of it)
Step 1: Choline => Choline phosphate. ATP + Choline <=> ADP + Choline phosphate (R01021, EC 2.7.1.32). Catalysed by choline/ethanolamine kinase: CHKA (306639537), CHKB (306662590).
Step 2: Choline phosphate => CDP-choline. CTP + Choline phosphate <=> Diphosphate + CDP-choline (R01890, EC 2.7.7.15). Catalysed by choline-phosphate cytidylyltransferase: PCYT1B (306652007), PCYT1A (306671058).
Step 3: CDP-choline => Phosphatidylcholine. Reaction R01321.

Reaction sequence 2 (genes listed for only part of it)
Step 1: Ethanolamine => Ethanolamine phosphate. ATP + Ethanolamine <=> ADP + Ethanolamine phosphate (R01468, EC 2.7.1.82). Catalysed by ethanolamine kinase: ETNK2 (306642025), ETNK1 (306662559); choline/ethanolamine kinase: CHKA, CHKB.
Step 2: Ethanolamine phosphate => CDP-ethanolamine. CTP + Ethanolamine phosphate <=> Diphosphate + CDP-ethanolamine (R02038, EC 2.7.7.14). Catalysed by ethanolamine-phosphate cytidylyltransferase: PCYT2 (306657432).
Step 3: CDP-ethanolamine => Phosphatidylethanolamine. Reaction R02057.

Further reactions
* Choline => Acetylcholine. Acetyl-CoA + Choline <=> CoA + Acetylcholine (R01023, EC 2.3.1.6). Catalysed by choline O-acetyltransferase: CHAT (306659670).
* Acetylcholine => Choline. Acetylcholine + H2O <=> Choline + Acetate (R01026, EC 3.1.1.7). Catalysed by acetylcholinesterase: ACHE (306650066).
* Choline phosphate => Choline. Choline phosphate + H2O <=> Choline + Orthophosphate (R06871, EC 3.1.3.75). Catalysed by phosphoethanolamine/phosphocholine phosphatase: ACX6B4_008361 (306645929), PHOSPHO1 (306657859), ACX6B4_023703 (306661271).
* Phosphatidylcholine => Phosphatidate. Phosphatidylcholine + H2O <=> Phosphatidate + Choline (R01310, EC 3.1.4.4). Catalysed by phospholipase D1/2: PLD2 (306656860), PLD1 (306670492); phospholipase D3/4: PLD3 (306648659), PLD4 (306653276).
* Phosphatidate => 1,2-Diacyl-sn-glycerol. Phosphatidate + H2O <=> 1,2-Diacyl-sn-glycerol + Orthophosphate (R02239, EC 3.1.3.4). Catalysed by phospholipid phosphatase: PLPP3 (306638751), PLPP2 (306646748), PLPP1 (306664425); phosphatidate phosphatase LPIN: LPIN2 (306642520), LPIN1 (306644497), LPIN3 (306654734); diacylglycerol diphosphate phosphatase / phosphatidate phosphatase: PLPP4 (306659318), PLPP5 (306661608).
* 1,2-Diacyl-sn-glycerol => Phosphatidate. ATP + 1,2-Diacyl-sn-glycerol <=> ADP + Phosphatidate (R02240, EC 2.7.1.107). Catalysed by diacylglycerol kinase (ATP): DGKG (306637802), DGKZ (306640070), DGKK (306651750), DGKE (306656332), DGKD (306656720), DGKH (306659129), DGKA (306661529), DGKI (306667465), DGKB (306668478), DGKQ (306669688).
* Phosphatidylcholine => 1-Acyl-sn-glycero-3-phosphocholine. Phosphatidylcholine + H2O <=> 1-Acyl-sn-glycero-3-phosphocholine + Fatty acid (R01315, EC 3.1.1.4). Catalysed by secretory phospholipase A2: PLA2G10 (306649570), PLA2G12B (306659513), PLA2G2F (306665708), PLA2G2E (306667882), PLA2G5 (306667888), PLA2G1B (306668346), PLA2G12A (306669995); phospholipase B1, membrane-associated: PLB1 (306644022); cytosolic phospholipase A2: ACX6B4_004611 (306642179), PLA2G4F (306653209), PLA2G4E (306653565), ACX6B4_017268 (306654836), PLA2G4D (306655318); calcium-independent phospholipase A2: PLA2G6 (306661649).
* 1-Acyl-sn-glycero-3-phosphocholine => Phosphatidylcholine. Acyl-CoA + 1-Acyl-sn-glycero-3-phosphocholine <=> CoA + Phosphatidylcholine (R01318, EC 2.3.1.23). Catalysed by lysophospholipid acyltransferase: LPCAT4 (306653359); lysophospholipid acyltransferase 5: LPCAT3 (306661829).
* 1-Acyl-sn-glycero-3-phosphocholine => sn-Glycero-3-phosphocholine. 1-Acyl-sn-glycero-3-phosphocholine + H2O <=> sn-Glycero-3-phosphocholine + Fatty acid (R02746, EC 3.1.1.5). Catalysed by lysophospholipase III: PLA2G15 (306647493); phospholipase B1, membrane-associated: PLB1; lysophospholipid hydrolase: PNPLA7 (306645237), PNPLA6 (306647005).
* sn-Glycero-3-phosphocholine => sn-Glycerol 3-phosphate + Choline. sn-Glycero-3-phosphocholine + H2O <=> Choline + sn-Glycerol 3-phosphate (R01030, EC 3.1.4.2). Catalysed by glycerophosphocholine phosphodiesterase GPCPD1: GPCPD1 (306654989); glycerophosphocholine phosphodiesterase: GDPD5 (306640280).
* sn-Glycerol 3-phosphate <=> Glycerone phosphate. sn-Glycerol 3-phosphate + NAD+ <=> Glycerone phosphate + NADH + H+ (R00842, EC 1.1.1.8). Catalysed by glycerol-3-phosphate dehydrogenase (NAD+): GPD1L (306645861), GPD1 (306660999).
* Glycerone phosphate => Acylglycerone phosphate. Acyl-CoA + Glycerone phosphate <=> CoA + Acylglycerone phosphate (R01013, EC 2.3.1.42). Catalysed by glyceronephosphate O-acyltransferase: GNPAT (306641870), ACX6B4_024688 (306662256).
* 1-Acyl-sn-glycerol 3-phosphate => Phosphatidate. Phosphatidate + CoA <=> 1-Acyl-sn-glycerol 3-phosphate + Acyl-CoA (R02241, EC 2.3.1.51). Catalysed by lysocardiolipin and lysophospholipid acyltransferase: LCLAT1 (306643714); lysophosphatidic acid acyltransferase / lysophosphatidylinositol acyltransferase: AGPAT4 (306666491), AGPAT3 (306670521); lysophosphatidiate acyltransferase: AGPAT5 (306662315).
* CDP-glycerol => sn-Glycerol 3-phosphate. CDP-glycerol + H2O <=> CMP + sn-Glycerol 3-phosphate (R00855, EC 3.6.1.16). Catalysed by manganese-dependent ADP-ribose/CDP-alcohol diphosphatase: ADPRM (306657758).
* 2-Acyl-sn-glycero-3-phosphocholine => sn-Glycero-3-phosphocholine. 2-Acyl-sn-glycero-3-phosphocholine + H2O <=> sn-Glycero-3-phosphocholine + Fatty acid (R02747, EC 3.1.1.5). Catalysed by lysophospholipase II: LYPLA2 (306641199); phospholipase B1, membrane-associated: PLB1; lysophospholipid hydrolase: PNPLA7, PNPLA6.
* Phosphatidylethanolamine => Phosphatidate. Phosphatidylethanolamine + H2O <=> Ethanolamine + Phosphatidate (R02051, EC 3.1.4.4). Catalysed by phospholipase D1/2: PLD2, PLD1; phospholipase D3/4: PLD3, PLD4.
* Phosphatidylethanolamine => Ethanolamine phosphate + 1,2-Diacyl-sn-glycerol. Phosphatidylethanolamine + H2O <=> 1,2-Diacyl-sn-glycerol + Ethanolamine phosphate (R02052, EC 3.1.4.62). Catalysed by sphingomyelin synthase / ceramide phosphoethanolamine synthase / phosphatidylethanolamine phospholipase C: SGMS1 (306660162), SGMS2 (306669548); ceramide phosphoethanolamine synthase / phosphatidylethanolamine phospholipase C: SAMD8 (306658730).
* Ethanolamine phosphate => Ethanolamine. Ethanolamine phosphate + H2O <=> Ethanolamine + Orthophosphate (R06870, EC 3.1.3.75). Catalysed by phosphoethanolamine/phosphocholine phosphatase: ACX6B4_008361, PHOSPHO1, ACX6B4_023703.
* Phosphatidylethanolamine => 1-Acyl-sn-glycero-3-phosphoethanolamine. Phosphatidylethanolamine + H2O <=> 1-Acyl-sn-glycero-3-phosphoethanolamine + Fatty acid (R02053, EC 3.1.1.4). Catalysed by secretory phospholipase A2: PLA2G10, PLA2G12B, PLA2G2F, PLA2G2E, PLA2G5, PLA2G1B, PLA2G12A; phospholipase B1, membrane-associated: PLB1; cytosolic phospholipase A2: ACX6B4_004611, PLA2G4F, PLA2G4E, ACX6B4_017268, PLA2G4D; calcium-independent phospholipase A2: PLA2G6.
* 1-Acyl-sn-glycero-3-phosphoethanolamine => sn-Glycero-3-phosphoethanolamine. 1-Acyl-sn-glycero-3-phosphoethanolamine + H2O <=> Fatty acid + sn-Glycero-3-phosphoethanolamine (R03416, EC 3.1.1.5). Catalysed by phospholipase B1, membrane-associated: PLB1; lysophospholipid hydrolase: PNPLA7, PNPLA6.
* sn-Glycero-3-phosphoethanolamine => Ethanolamine + sn-Glycerol 3-phosphate. sn-Glycero-3-phosphoethanolamine + H2O <=> Ethanolamine + sn-Glycerol 3-phosphate (R01470, EC 3.1.4.2). Catalysed by glycerophosphocholine phosphodiesterase GPCPD1: GPCPD1; glycerophosphocholine phosphodiesterase: GDPD5.
* 1-Acyl-sn-glycero-3-phosphoethanolamine => Phosphatidylethanolamine. Phosphatidylethanolamine + CoA <=> 1-Acyl-sn-glycero-3-phosphoethanolamine + Acyl-CoA (R04480, EC 2.3.1.23). Catalysed by lysophospholipid acyltransferase: LPCAT4; lysophospholipid acyltransferase 5: LPCAT3.
* 2-Acyl-sn-glycero-3-phosphoethanolamine => sn-Glycero-3-phosphoethanolamine. 2-Acyl-sn-glycero-3-phosphoethanolamine + H2O <=> Fatty acid + sn-Glycero-3-phosphoethanolamine (R03417, EC 3.1.1.5). Catalysed by lysophospholipase II: LYPLA2; phospholipase B1, membrane-associated: PLB1; lysophospholipid hydrolase: PNPLA7, PNPLA6.
* Monolysocardiolipin => Cardiolipin. Acyl-CoA + Monolysocardiolipin <=> CoA + Cardiolipin (R09037, EC 2.3.1.-). Catalysed by lysocardiolipin and lysophospholipid acyltransferase: LCLAT1.
* CDP-diacylglycerol => 1-Phosphatidyl-D-myo-inositol. CDP-diacylglycerol + myo-Inositol <=> CMP + 1-Phosphatidyl-D-myo-inositol (R01802, EC 2.7.8.11). Catalysed by CDP-diacylglycerol--inositol 3-phosphatidyltransferase: CDIPT (306649665), ACX6B4_026614 (306664182), ACX6B4_028512 (306666080).
* 1-Acylglycerophosphoinositol => 1-Phosphatidyl-D-myo-inositol. Acyl-CoA + 1-Acylglycerophosphoinositol <=> CoA + 1-Phosphatidyl-D-myo-inositol (R09034, EC 2.3.1.-). Catalysed by lysocardiolipin and lysophospholipid acyltransferase: LCLAT1; lysophospholipid acyltransferase 7: MBOAT7 (306648245); lysophosphatidic acid acyltransferase / lysophosphatidylinositol acyltransferase: AGPAT4, AGPAT3.
* 1-Acyl-sn-glycero-3-phosphoserine => Phosphatidylserine. Acyl-CoA + 1-Acyl-sn-glycero-3-phosphoserine <=> CoA + Phosphatidylserine (R09035, EC 2.3.1.-). Catalysed by lysophospholipid acyltransferase: LPCAT4; lysophospholipid acyltransferase 5: LPCAT3.
* 1-Acyl-sn-glycero-3-phosphoglycerol => Phosphatidylglycerol. Acyl-CoA + 1-Acyl-sn-glycero-3-phosphoglycerol <=> CoA + Phosphatidylglycerol (R09036, EC 2.3.1.-). Catalysed by lysophospholipid acyltransferase: LPCAT4; lysocardiolipin and lysophospholipid acyltransferase: LCLAT1; lysophosphatidylglycerol acyltransferase 1: LPGAT1 (306642134).

This pathway is Glycerophospholipid metabolism - Sciurus vulgaris (Eurasian red squirrel).
KEGG pathway svul00564
Class: Metabolism > Lipid metabolism

Modules complete in this genome
* Phosphatidylcholine (PC) biosynthesis, choline => PC (M00090)
* Phosphatidylethanolamine (PE) biosynthesis, ethanolamine => PE (M00092)
